A KEGG organism pathway
Organism: Staphylococcus pettenkoferi (Prokaryotes > Bacteria > Bacilli > Staphylococcus)
The steps and any description are KEGG's general ones. This genome's genes are matched to them by orthology.

Reaction sequence 1:
1. Chorismate <=> Isochorismate (R01717, EC 5.4.4.2). Catalysed by menaquinone-specific isochorismate synthase: CEP67_00035.
2. Isochorismate => 2-Succinyl-5-enolpyruvyl-6-hydroxy-3-cyclohexene-1-carboxylate. Isochorismate + 2-Oxoglutarate <=> 2-Succinyl-5-enolpyruvyl-6-hydroxy-3-cyclohexene-1-carboxylate + CO2 (R08165, EC 2.2.1.9). Catalysed by 2-succinyl-5-enolpyruvyl-6-hydroxy-3-cyclohexene-1-carboxylate synthase: CEP67_00040.
3. 2-Succinyl-5-enolpyruvyl-6-hydroxy-3-cyclohexene-1-carboxylate => (1R,6R)-6-Hydroxy-2-succinylcyclohexa-2,4-diene-1-carboxylate. 2-Succinyl-5-enolpyruvyl-6-hydroxy-3-cyclohexene-1-carboxylate <=> (1R,6R)-6-Hydroxy-2-succinylcyclohexa-2,4-diene-1-carboxylate + Pyruvate (R08166, EC 4.2.99.20). Catalysed by 2-succinyl-6-hydroxy-2,4-cyclohexadiene-1-carboxylate synthase: menH (CEP67_00045).
4. (1R,6R)-6-Hydroxy-2-succinylcyclohexa-2,4-diene-1-carboxylate => 2-Succinylbenzoate. 2-Succinylbenzoate + H2O <=> (1R,6R)-6-Hydroxy-2-succinylcyclohexa-2,4-diene-1-carboxylate (R04031, EC 4.2.1.113). Catalysed by o-succinylbenzoate synthase: menC (CEP67_03375).
5. 2-Succinylbenzoate => 2-Succinylbenzoyl-CoA. ATP + 2-Succinylbenzoate + CoA <=> AMP + Diphosphate + 2-Succinylbenzoyl-CoA (R04030, EC 6.2.1.26). Catalysed by o-succinylbenzoate---CoA ligase: menE (CEP67_03380).
6. 2-Succinylbenzoyl-CoA <=> 1,4-Dihydroxy-2-naphthoyl-CoA. 2-Succinylbenzoyl-CoA <=> 1,4-Dihydroxy-2-naphthoyl-CoA + H2O (R07263, EC 4.1.3.36). Catalysed by naphthoate synthase: CEP67_00050.
7. 1,4-Dihydroxy-2-naphthoyl-CoA => 1,4-Dihydroxy-2-naphthoate. 1,4-Dihydroxy-2-naphthoyl-CoA + H2O <=> 1,4-Dihydroxy-2-naphthoate + CoA (R07262, EC 3.1.2.28). Catalysed by 1,4-dihydroxy-2-naphthoyl-CoA hydrolase: CEP67_11565.
8. 1,4-Dihydroxy-2-naphthoate + all-trans-Polyprenyl diphosphate => Demethylmenaquinol. all-trans-Polyprenyl diphosphate + 1,4-Dihydroxy-2-naphthoate <=> Demethylmenaquinol + Diphosphate + CO2 (R10757, EC 2.5.1.74). Catalysed by 1,4-dihydroxy-2-naphthoate polyprenyltransferase: CEP67_00030.
9. Demethylmenaquinol => Menaquinol. Demethylmenaquinol + S-Adenosyl-L-methionine <=> Menaquinol + S-Adenosyl-L-homocysteine (R09736, EC 2.1.1.163). Catalysed by demethylmenaquinone methyltransferase / 2-methoxy-6-polyprenyl-1,4-benzoquinol methylase: CEP67_01895.

Further reactions:
2-Methoxy-6-all-trans-polyprenyl-1,4-benzoquinol => 5-Methoxy-2-methyl-3-(all-trans-polyprenyl)benzene-1,4-diol. S-Adenosyl-L-methionine + 2-Methoxy-6-all-trans-polyprenyl-1,4-benzoquinol <=> S-Adenosyl-L-homocysteine + 5-Methoxy-2-methyl-3-(all-trans-polyprenyl)benzene-1,4-diol (R09737, EC 2.1.1.201). Catalysed by demethylmenaquinone methyltransferase / 2-methoxy-6-polyprenyl-1,4-benzoquinol methylase: CEP67_01895.
2-Polyprenyl-6-methoxy-1,4-benzoquinone + S-Adenosyl-L-methionine <=> 2-Polyprenyl-3-methyl-6-methoxy-1,4-benzoquinone + S-Adenosyl-L-homocysteine (R08774). Catalysed by demethylmenaquinone methyltransferase / 2-methoxy-6-polyprenyl-1,4-benzoquinol methylase: CEP67_01895.

Name of this pathway: Ubiquinone and other terpenoid-quinone biosynthesis - Staphylococcus pettenkoferi
KEGG pathway spet00130
Class: Metabolism > Metabolism of cofactors and vitamins

Ubiquinone (UQ), also called coenzyme Q, and plastoquinone (PQ) are electron carriers in oxidative phosphorylation and photosynthesis, respectively. The quinoid nucleus of ubiquinone is derived from the shikimate pathway; 4-hydroxybenzoate is directly formed from chorismate in bacteria, while it can be formed from either chorismate or tyrosine in yeast. The following biosynthesis of terpenoid moiety involves reactions of prenylation, decarboxylation, and three hydroxylations alternating with three methylations. The order of these reactions are somewhat different between bacteria and yeast. Phylloquinone (vitamin K1), menaquinone (vitamin K2), and tocopherol (vitamin E) are fat-soluble vitamins. Phylloquinone is a compound present in all photosynthetic plants serving as a cofactor for photosystem I-mediated electron transport. Menaquinone is an obligatory component of the electron-transfer pathway in bacteria.

Modules complete in this genome:
Menaquinone biosynthesis, chorismate (+ polyprenyl-PP) => menaquinol (M00116)
